Pathway: Propanoate metabolism - Alkalimarinus alittae
KEGG pathway alkm00640
Organism: Alkalimarinus alittae (Prokaryotes > Bacteria > other Gammaproteobacteria > Alkalimarinus)
Projected from a reference pathway through KEGG orthologs, so not all of it need apply to this organism.
Class: Metabolism > Carbohydrate metabolism

Methylcitrate cycle (module M00982, complete in this genome)
(1) Oxaloacetate + Propanoyl-CoA <=> 2-Methylcitrate. 2-Methylcitrate + CoA <=> Propanoyl-CoA + Oxaloacetate + H2O (R00931, EC 2.3.3.5). Catalysed by 2-methylcitrate synthase: prpC (NKI27_13325).
(2) 2-Methylcitrate => 2-Methyl-trans-aconitate. 2-Methylcitrate <=> 2-Methyl-trans-aconitate + H2O (R11263, EC 4.2.1.117). Catalysed by 2-methylcitrate dehydratase (2-methyl-trans-aconitate forming): acnD (NKI27_13320).
(3) 2-Methyl-trans-aconitate <=> (Z)-But-2-ene-1,2,3-tricarboxylate (R11264, EC 5.3.3.-). Catalysed by 2-methylaconitate isomerase: prpF (NKI27_13315).
(4) (Z)-But-2-ene-1,2,3-tricarboxylate <=> (2S,3R)-3-Hydroxybutane-1,2,3-tricarboxylate. (2S,3R)-3-Hydroxybutane-1,2,3-tricarboxylate <=> (Z)-But-2-ene-1,2,3-tricarboxylate + H2O (R04425, EC 4.2.1.99). Catalysed by aconitate hydratase 2 / 2-methylisocitrate dehydratase: NKI27_11350; aconitate hydratase A / 2-methylisocitrate dehydratase: acnA (NKI27_06125).
(5) (2S,3R)-3-Hydroxybutane-1,2,3-tricarboxylate <=> Succinate. (2S,3R)-3-Hydroxybutane-1,2,3-tricarboxylate <=> Pyruvate + Succinate (R00409, EC 4.1.3.30). Catalysed by isocitrate/methylisocitrate lyase: NKI27_11920; methylisocitrate lyase: prpB (NKI27_13330).
(6) Succinate => Fumarate. Quinone + Succinate <=> Hydroquinone + Fumarate (R02164, EC 1.3.5.1). Catalysed by succinate dehydrogenase flavoprotein subunit: sdhA (NKI27_08405); succinate dehydrogenase iron-sulfur subunit: NKI27_08410, NKI27_11060; succinate dehydrogenase cytochrome b subunit: sdhC (NKI27_08395); succinate dehydrogenase membrane anchor subunit: sdhD (NKI27_08400).
(7) Fumarate => (S)-Malate. (S)-Malate <=> Fumarate + H2O (R01082, EC 4.2.1.2). Catalysed by fumarate hydratase, class I: NKI27_12450; fumarate hydratase, class II: NKI27_00265.
(8) (S)-Malate => Oxaloacetate. (S)-Malate + Quinone <=> Oxaloacetate + Hydroquinone (R00361, EC 1.1.5.4). Catalysed by malate dehydrogenase (quinone): NKI27_00855, mqo (NKI27_18775).

Further reactions
Propenoyl-CoA <=> 3-Hydroxypropionyl-CoA. 3-Hydroxypropionyl-CoA <=> Propenoyl-CoA + H2O (R03045, EC 4.2.1.17). Catalysed by 3-hydroxyacyl-CoA dehydrogenase / enoyl-CoA hydratase / 3-hydroxybutyryl-CoA epimerase: NKI27_12605; 3-hydroxyacyl-CoA dehydrogenase / enoyl-CoA hydratase / 3-hydroxybutyryl-CoA epimerase / enoyl-CoA isomerase: fadB (NKI27_08370).
3-Oxopropanoate => Acetyl-CoA. 3-Oxopropanoate + CoA + NAD+ <=> Acetyl-CoA + CO2 + NADH + H+ (R00705, EC 1.2.1.18, 1.2.1.27). Catalysed by malonate-semialdehyde dehydrogenase (acetylating) / methylmalonate-semialdehyde dehydrogenase: NKI27_02265.
3-Oxopropanoate => Acetyl-CoA. 3-Oxopropanoate + CoA + NADP+ <=> Acetyl-CoA + CO2 + NADPH + H+ (R00706, EC 1.2.1.18). Catalysed by malonate-semialdehyde dehydrogenase (acetylating) / methylmalonate-semialdehyde dehydrogenase: NKI27_02265.
(S)-Methylmalonyl-CoA <=> (R)-Methylmalonyl-CoA. (R)-Methylmalonyl-CoA <=> (S)-Methylmalonyl-CoA (R02765, EC 5.1.99.1). Catalysed by methylmalonyl-CoA/ethylmalonyl-CoA epimerase: mce (NKI27_11410).
Propanoyl-CoA <=> Propionyladenylate. Propionyladenylate + CoA <=> AMP + Propanoyl-CoA (R00926, EC 6.2.1.1, 6.2.1.17). Catalysed by acetyl-CoA synthetase: acs (NKI27_05235); propionyl-CoA synthetase: NKI27_10775.
Propionyladenylate <=> Propanoate. ATP + Propanoate <=> Diphosphate + Propionyladenylate (R01354, EC 6.2.1.1, 6.2.1.17). Catalysed by acetyl-CoA synthetase: acs; propionyl-CoA synthetase: NKI27_10775.
Propanoyl phosphate <=> Propanoyl-CoA. Propanoyl-CoA + Orthophosphate <=> Propanoyl phosphate + CoA (R00921, EC 2.3.1.8). Catalysed by phosphate acetyltransferase: pta (NKI27_08285).
Thiamin diphosphate + 2-Oxobutanoate => 2-(alpha-Hydroxypropyl)thiamine diphosphate. 2-Oxobutanoate + Thiamin diphosphate <=> 2-(alpha-Hydroxypropyl)thiamine diphosphate + CO2 (R10996, EC 1.2.4.4). Catalysed by 2-oxoisovalerate dehydrogenase E1 component subunit alpha: pdhA (NKI27_01660); 2-oxoisovalerate dehydrogenase E1 component subunit beta: NKI27_01655.
2-(alpha-Hydroxypropyl)thiamine diphosphate + Enzyme N6-(lipoyl)lysine <=> Enzyme N6-(S-propyldihydrolipoyl)lysine + Thiamin diphosphate (R10997, EC 1.2.4.4). Catalysed by 2-oxoisovalerate dehydrogenase E1 component subunit alpha: pdhA; 2-oxoisovalerate dehydrogenase E1 component subunit beta: NKI27_01655.
Enzyme N6-(S-propyldihydrolipoyl)lysine => Enzyme N6-(dihydrolipoyl)lysine + Propanoyl-CoA. Propanoyl-CoA + Enzyme N6-(dihydrolipoyl)lysine <=> CoA + Enzyme N6-(S-propyldihydrolipoyl)lysine (R10998, EC 2.3.1.168). Catalysed by 2-oxoisovalerate dehydrogenase E2 component (dihydrolipoyl transacylase): NKI27_01650.
Enzyme N6-(dihydrolipoyl)lysine => Enzyme N6-(lipoyl)lysine. Enzyme N6-(dihydrolipoyl)lysine + NAD+ <=> Enzyme N6-(lipoyl)lysine + NADH + H+ (R07618, EC 1.8.1.4). Catalysed by dihydrolipoyl dehydrogenase: NKI27_02795, lpdA (NKI27_08425).
Propanoate <=> Propanoyl phosphate. ATP + Propanoate <=> ADP + Propanoyl phosphate (R01353, EC 2.7.2.1). Catalysed by acetate kinase: NKI27_08290.
Propenoyl-CoA => Propanoyl-CoA. Propanoyl-CoA + NADP+ <=> Propenoyl-CoA + NADPH + H+ (R00919, EC 1.3.1.-). Catalysed by acrylyl-CoA reductase (NADPH): NKI27_02375.
Acetyl-CoA => Malonyl-CoA. ATP + Acetyl-CoA + HCO3- <=> ADP + Orthophosphate + Malonyl-CoA (R00742, EC 6.4.1.2). Catalysed by acetyl-CoA carboxylase, biotin carboxylase subunit: accC (NKI27_02915); acetyl-CoA carboxylase carboxyl transferase subunit alpha: accA (NKI27_06290); acetyl-CoA carboxylase carboxyl transferase subunit beta: accD (NKI27_09020); acetyl-CoA carboxylase biotin carboxyl carrier protein: accB (NKI27_02920).
(S)-Methylmalonate semialdehyde => Propanoyl-CoA. (S)-Methylmalonate semialdehyde + CoA + NAD+ <=> Propanoyl-CoA + CO2 + NADH + H+ (R00935, EC 1.2.1.27). Catalysed by malonate-semialdehyde dehydrogenase (acetylating) / methylmalonate-semialdehyde dehydrogenase: NKI27_02265.
Succinate <=> Succinyl-CoA. ATP + Succinate + CoA <=> ADP + Orthophosphate + Succinyl-CoA (R00405, EC 6.2.1.5). Catalysed by succinyl-CoA synthetase alpha subunit: sucD (NKI27_08435); succinyl-CoA synthetase beta subunit: sucC (NKI27_08430).
Glycerone phosphate => Methylglyoxal. Glycerone phosphate <=> Methylglyoxal + Orthophosphate (R01016, EC 4.2.3.3). Catalysed by methylglyoxal synthase: NKI27_11565.
Methylglyoxal => Hydroxyacetone. Methylglyoxal + NADPH + H+ <=> Hydroxyacetone + NADP+ (R02528, EC 1.1.1.-). Catalysed by NADP-dependent alcohol dehydrogenase: NKI27_09380.

Modules complete in this genome
Methylcitrate cycle (M00982)
